L-tryptophan degradation via kynurenine pathway in Aspergillus avenaceus

Class: Amino-acid degradation. Proteins placed by automatic annotation (unreviewed entries).

Sub-pathway: L-kynurenine from L-tryptophan
Step 2 of 2: arylformamidase (EC 3.5.1.9). Genes: BDV25DRAFT_151270 (A0A5N6U0W9)
  N-formyl-L-kynurenine + H2O = L-kynurenine + formate + H(+) [RHEA:13009]
